Polypeptide chain elongation in Photorhabdus hindustanensis

Class: Protein biosynthesis. Proteins placed by automatic annotation (unreviewed entries).

Other members. Genes: efp (C6H66_01725, A0A2S8Q8I9)
